L-tryptophan biosynthesis in Nakaseomyces glabratus

Class: Amino-acid biosynthesis. Proteins placed by automatic annotation (unreviewed entries).

Other members. Genes: TRP1 (Q5S672)
